EMBL GEMs Marinibacterium profundimaris 22II1 22F33: Nucleotide Metabolism
Organism: Marinibacterium profundimaris 22II1 22F33
3 reactions and 4 genes.
The model file names no subsystems; reactions are grouped by the subsystem or pathway that their identifiers have in BiGG, VMH, KEGG or MetaCyc, so a group may be only a fragment of its pathway.

reaction | equation | compartment | EC | gene rule | PMID
ADK2: Adenylate kinase (Inorganic triphosphate) | AMP + Inorganic triphosphate <-> ADP + Diphosphate | cytosol | 2.7.4.3 | WP_088649398.1 or WP_088650266.1 | -
CTPS1: CTP synthase  NH3 | ATP + Ammonium + UTP -> ADP + CTP + 2 H+ + Phosphate | cytosol | 6.3.4.2 | WP_088650900.1 | -
MCSNAH: 5-Methylcytosine aminohydrolase | H+ + H2O + 5-Methylcytosine <-> Ammonium + Thymine | cytosol | 3.5.4.1 | WP_088650836.1 | -